Organism: Bartonella kosoyi. Proteins placed by automatic annotation (unreviewed entries).

Member: UDP-N-acetylglucosamine diphosphorylase (EC 2.7.7.23); glucosamine-1-phosphate N-acetyltransferase (EC 2.3.1.157). Genes: glmU (D1093_04020, A0A5B9CWW8)
  N-acetyl-alpha-D-glucosamine 1-phosphate + UTP + H(+) = UDP-N-acetyl-alpha-D-glucosamine + diphosphate [RHEA:13509]
  alpha-D-glucosamine 1-phosphate + acetyl-CoA = N-acetyl-alpha-D-glucosamine 1-phosphate + CoA + H(+) [RHEA:13725]
Member: UDP-3-O-(3-hydroxymyristoyl)glucosamine N-acyltransferase (EC 2.3.1.191). Genes: lpxD (D1093_06070, A0A5B9CXB1)
  a UDP-3-O-[(3R)-3-hydroxyacyl]-alpha-D-glucosamine + a (3R)-hydroxyacyl-[ACP] = a UDP-2-N,3-O-bis[(3R)-3-hydroxyacyl]-alpha-D-glucosamine + holo-[ACP] + H(+) [RHEA:53836]

Pathway: LPS lipid A biosynthesis (bacterial outer membrane biogenesis) in Bartonella kosoyi.
